Fatty acid oxidation in Providencia burhodogranariea DSM 19968
Subsystem of AGORA2 Providencia burhodogranariea DSM 19968, a genome-scale metabolic model of Providencia burhodogranariea DSM 19968, version 2.01. It holds 8 reactions and 14 genes.
Reactions are grouped by the subsystem they have in other AGORA2 strains.

- Acetyl-CoA + Butanoyl-CoA ⇌ 3-Oxohexanoyl-CoA + CoA in the cytoplasm. acetyl-CoA C-acyltransferase (butanoyl-CoA) (r) (EC 2.3.1.16), encoded by OOA_RS17215 or OOA_RS19345 or OOA_RS02260 or OOA_RS03085 or OOA_RS17175 or OOA_RS15090 or OOA_RS03085 or OOA_RS15090 or OOA_RS17175 or OOA_RS19345 or OOA_RS17215 or OOA_RS02260. MetaNetX MNXR343.
- Acetyl-CoA + Hexanoyl-CoA (n-C6:0CoA) ⇌ 3-Oxooctanoyl-CoA + CoA in the cytoplasm. acetyl-CoA C-acyltransferase (hexanoyl-CoA) (r) (EC 2.3.1.16), encoded by OOA_RS17175 or OOA_RS15090 or OOA_RS03085 or OOA_RS02260 or OOA_RS19345 or OOA_RS17215. MetaNetX MNXR344.
- Acetyl-CoA + Octanoyl-CoA (n-C8:0CoA) ⇌ 3-Oxodecanoyl-CoA + CoA in the cytoplasm. acetyl-CoA C-acyltransferase (octanoyl-CoA) (r) (EC 2.3.1.16), encoded by OOA_RS02260 or OOA_RS17215 or OOA_RS19345 or OOA_RS17175 or OOA_RS15090 or OOA_RS03085. MetaNetX MNXR345.
- Acetyl-CoA + Decanoyl-CoA (n-C10:0CoA) ⇌ 3-Oxododecanoyl-CoA + CoA in the cytoplasm. acetyl-CoA C-acyltransferase (decanoyl-CoA) (r) (EC 2.3.1.16), encoded by OOA_RS17215 or OOA_RS19345 or OOA_RS02260 or OOA_RS03085 or OOA_RS17175 or OOA_RS15090. MetaNetX MNXR346.
- Acetyl-CoA + Dodecanoyl-CoA (n-C12:0CoA) ⇌ 3-Oxotetradecanoyl-CoA + CoA in the cytoplasm. acetyl-CoA C-acyltransferase (dodecanoyl-CoA) (r) (EC 2.3.1.16), encoded by OOA_RS02260 or OOA_RS19345 or OOA_RS17215 or OOA_RS17175 or OOA_RS15090 or OOA_RS03085. MetaNetX MNXR347.
- Acetyl-CoA + Tetradecanoyl-CoA (n-C14:0CoA) ⇌ 3-oxopalmitoyl-CoA(4-) + CoA in the cytoplasm. acetyl-CoA C-acyltransferase (tetradecanoyl-CoA) (r) (EC 2.3.1.16), encoded by OOA_RS19345 or OOA_RS17215 or OOA_RS02260 or OOA_RS03085 or OOA_RS17175 or OOA_RS15090. MetaNetX MNXR348.
- acyl carrier protein + Acetyl-CoA ⇌ Acetyl-ACP + CoA in the cytoplasm. Acetyl Coenzyme A Acp Transacylase (EC 2.3.1.38), encoded by OOA_RS03865 and (OOA_RS03885 or OOA_RS05545 or OOA_RS08750). MetaNetX MNXR35617.
- acyl carrier protein + Malonyl-CoA ⇌ CoA + Malonyl-[acyl-carrier protein] in the cytoplasm. Malonyl Coenzyme A-Acp Transacylase (EC 2.3.1.85), encoded by OOA_RS08720 or OOA_RS03870 or OOA_RS04280 or OOA_RS19105. MetaNetX MNXR35619.

Genes: OOA_RS17215, OOA_RS19345, OOA_RS02260, OOA_RS03085, OOA_RS17175, OOA_RS15090, OOA_RS03865, OOA_RS03885, OOA_RS05545, OOA_RS08750, OOA_RS08720, OOA_RS03870, OOA_RS04280, OOA_RS19105